A KEGG organism pathway
Organism: Burkholderia sp. YI23 (Prokaryotes > Bacteria > Betaproteobacteria > Burkholderia)
Genes are placed on KEGG's reference pathway by orthology. The organism may not use every step.

Genes
- BYI23_A015090: Ku protein [K10979]
- BYI23_C008870: ku protein [K10979]
- BYI23_E001190: DNA end-binding protein Ku [K10979]
- BYI23_E001150: ATP dependent DNA ligase [K01971; EC 6.5.1.1]
- BYI23_A015080: DNA ligase D [K01971; EC 6.5.1.1]

Name of this pathway: Non-homologous end-joining - Burkholderia sp. YI23
KEGG pathway byi03450
Class: Genetic Information Processing > Replication and repair

Nonhomologous end joining (NHEJ) eliminates DNA double-strand breaks (DSBs) by direct ligation. NHEJ involves binding of the KU heterodimer to double-stranded DNA ends, recruitment of DNA-PKcs (MRX complex in yeast), processing of ends, and recruitment of the DNA ligase IV (LIG4)-XRCC4 complex, which brings about ligation. A recent study shows that bacteria accomplish NHEJ using just two proteins (Ku and DNA ligase), whereas eukaryotes require many factors. NHEJ repairs DSBs at all stages of the cell cycle, bringing about the ligation of two DNA DSBs without the need for sequence homology, and so is error-prone.
